Pyridoxal 5'-phosphate biosynthesis in Deinococcus marmoris

Class: Cofactor biosynthesis. Proteins placed by automatic annotation (unreviewed entries).

Member: pyridoxal 5'-phosphate synthase (glutamine hydrolyzing) (EC 4.3.3.6). Genes: pdxS (BOO71_0003940, A0A1U7P1P0)
  aldehydo-D-ribose 5-phosphate + D-glyceraldehyde 3-phosphate + L-glutamine = pyridoxal 5'-phosphate + L-glutamate + phosphate + 3 H2O + H(+) [RHEA:31507]
Member: pyridoxal 5'-phosphate synthase (glutamine hydrolyzing) (EC 4.3.3.6); glutaminase (EC 3.5.1.2). Genes: pdxT (BOO71_0003937, A0A1U7P1P5)
  aldehydo-D-ribose 5-phosphate + D-glyceraldehyde 3-phosphate + L-glutamine = pyridoxal 5'-phosphate + L-glutamate + phosphate + 3 H2O + H(+) [RHEA:31507]
  L-glutamine + H2O = L-glutamate + NH4(+) [RHEA:15889]
